Lipid metabolism > sphingolipid biosynthesis > glycosylinositol phosphorylceramide (GIPC) biosynthesis > inositol phosphorylceramide glucuronosyltransferase (IPUT1)
Elaeis guineensis, MapMan bin assignment (PLAZA 5.0)

Identifier: 5.4.14.2
Parent bin: Lipid metabolism > sphingolipid biosynthesis > glycosylinositol phosphorylceramide (GIPC) biosynthesis

Genes assigned to this bin (1):
- p5.00_sc00003_p0442
